A KEGG organism pathway
Organism: Nitrosomonas europaea (Prokaryotes > Bacteria > Betaproteobacteria > Nitrosomonas)
Derived from the reference map by orthology, which does not show that the pathway is active here.

[Genes]
  mutS (NE1705): mutS; DNA mismatch repair protein [K03555]
  NE0830: DNA mismatch repair protein MutS family, C-terminal domain [K03555]
  mutL (NE1742): mutL; DNA mismatch repair protein [K03572]
  uvrD (NE1473): UvrD/REP helicase [K03657; EC 5.6.2.4]
  sbcB (NE0671): exodeoxyribonuclease I [K01141; EC 3.1.11.1]
  xseA (NE1172): xseA; exodeoxyribonuclease vII large subunit protein [K03601; EC 3.1.11.6]
  xseB (NE1159): Exonuclease VII, small subunit [K03602; EC 3.1.11.6]
  recJ (NE0010): recJ: single-stranded-DNA-specific exonuclease [K07462; EC 3.1.-.-]
  ssb (NE2453): Single-strand binding protein family [K03111]
  dnaE1 (NE1978): dnaE1; DNA polymerase III (alpha chain) protein [K02337; EC 2.7.7.7]
  dnaN (NE0002): DNA polymerase III, beta chain [K02338; EC 2.7.7.7]
  dnaX (NE0433): dnaX; DNA polymerase III (subunits tau and gamma) protein [K02343; EC 2.7.7.7]
  holA (NE1137): putative DNA polymerase III (delta subunit) protein [K02340; EC 2.7.7.7]
  holB (NE2180): putative DNA polymerase III (delta' subunit) protein [K02341; EC 2.7.7.7]
  dnaQ (NE0141): probable DNA polymerase III (epsilon chain) protein [K02342; EC 2.7.7.7]
  holC (NE0442): putative DNA polymerase III (chi subunit) protein [K02339; EC 2.7.7.7]
  lig (NE1753): NAD-dependent DNA ligase [K01972; EC 6.5.1.2]

The pathway described above: Mismatch repair - Nitrosomonas europaea
KEGG pathway neu03430
Class: Genetic Information Processing > Replication and repair
